# RNA processing > organelle machinery > post-transcriptional gene expression regulation > plastidial mRNA chaperone (RLSB/BSF)

Organism: Setaria viridis
Source: MapMan bin assignment (PLAZA 5.0)

Genes assigned to this bin (2):
- LOC117850871 (protein PIGMENT DEFECTIVE 338, chloroplastic)
- LOC117857638 (protein PIGMENT DEFECTIVE 338, chloroplastic)

Identifier: 16.11.5.1
Parent bin: RNA processing > organelle machinery > post-transcriptional gene expression regulation
